Pathway: Aminoacyl-tRNA biosynthesis - Usitatibacter rugosus
KEGG pathway uru00970
Organism: Usitatibacter rugosus (Prokaryotes > Bacteria > Betaproteobacteria > Usitatibacter)
Derived from the reference map by orthology, which does not show that the pathway is active here.
Class: Genetic Information Processing > Translation

## Reactions
  L-Tyrosine => L-Tyrosyl-tRNA(Tyr). ATP + L-Tyrosine + tRNA(Tyr) <=> AMP + Diphosphate + L-Tyrosyl-tRNA(Tyr) (R02918, EC 6.1.1.1). Catalysed by tyrosyl-tRNA synthetase: tyrS (DSM104443_00431).
  L-Alanine => L-Alanyl-tRNA. ATP + L-Alanine + tRNA(Ala) <=> AMP + Diphosphate + L-Alanyl-tRNA (R03038, EC 6.1.1.7). Catalysed by alanyl-tRNA synthetase: alaS_1 (DSM104443_01449).
  L-Arginine => L-Arginyl-tRNA(Arg). ATP + L-Arginine + tRNA(Arg) <=> AMP + Diphosphate + L-Arginyl-tRNA(Arg) (R03646, EC 6.1.1.19). Catalysed by arginyl-tRNA synthetase: argS (DSM104443_04244).
  L-Asparagine => L-Asparaginyl-tRNA(Asn). ATP + L-Asparagine + tRNA(Asn) <=> AMP + Diphosphate + L-Asparaginyl-tRNA(Asn) (R03648, EC 6.1.1.22). Catalysed by asparaginyl-tRNA synthetase: asnS (DSM104443_03053).
  L-Asparaginyl-tRNA(Asn) => L-Aspartyl-tRNA(Asn). L-Asparaginyl-tRNA(Asn) + L-Glutamate + Orthophosphate + ADP <=> L-Aspartyl-tRNA(Asn) + L-Glutamine + ATP + H2O (R04212, EC 6.3.5.6). Catalysed by aspartyl-tRNA(Asn)/glutamyl-tRNA(Gln) amidotransferase subunit A: gatA_2 (DSM104443_04149); aspartyl-tRNA(Asn)/glutamyl-tRNA(Gln) amidotransferase subunit B: gatB (DSM104443_04148); aspartyl-tRNA(Asn)/glutamyl-tRNA(Gln) amidotransferase subunit C: gatC (DSM104443_04150).
  L-Cysteine => L-Cysteinyl-tRNA(Cys). ATP + L-Cysteine + tRNA(Cys) <=> AMP + Diphosphate + L-Cysteinyl-tRNA(Cys) (R03650, EC 6.1.1.16). Catalysed by cysteinyl-tRNA synthetase: cysS (DSM104443_01597).
  L-Glutamine => Glutaminyl-tRNA. ATP + L-Glutamine + tRNA(Gln) <=> AMP + Diphosphate + Glutaminyl-tRNA (R03652, EC 6.1.1.18). Catalysed by glutaminyl-tRNA synthetase: glnS (DSM104443_00606).
  Glutaminyl-tRNA => L-Glutamyl-tRNA(Gln). Glutaminyl-tRNA + L-Glutamate + Orthophosphate + ADP <=> L-Glutamyl-tRNA(Gln) + L-Glutamine + ATP + H2O (R03905, EC 6.3.5.7). Catalysed by aspartyl-tRNA(Asn)/glutamyl-tRNA(Gln) amidotransferase subunit A: gatA_2; aspartyl-tRNA(Asn)/glutamyl-tRNA(Gln) amidotransferase subunit B: gatB; aspartyl-tRNA(Asn)/glutamyl-tRNA(Gln) amidotransferase subunit C: gatC.
  Glycine => Glycyl-tRNA(Gly). ATP + Glycine + tRNA(Gly) <=> AMP + Diphosphate + Glycyl-tRNA(Gly) (R03654, EC 6.1.1.14). Catalysed by glycyl-tRNA synthetase alpha chain: glyQ (DSM104443_00392); glycyl-tRNA synthetase beta chain: glyS (DSM104443_00393).
  L-Histidine => L-Histidyl-tRNA(His). ATP + L-Histidine + tRNA(His) <=> AMP + Diphosphate + L-Histidyl-tRNA(His) (R03655, EC 6.1.1.21). Catalysed by histidyl-tRNA synthetase: hisS (DSM104443_02829).
  L-Isoleucine => L-Isoleucyl-tRNA(Ile). ATP + L-Isoleucine + tRNA(Ile) <=> AMP + Diphosphate + L-Isoleucyl-tRNA(Ile) (R03656, EC 6.1.1.5). Catalysed by isoleucyl-tRNA synthetase: ileS (DSM104443_03718).
  L-Leucine => L-Leucyl-tRNA. ATP + L-Leucine + tRNA(Leu) <=> AMP + Diphosphate + L-Leucyl-tRNA (R03657, EC 6.1.1.4). Catalysed by leucyl-tRNA synthetase: leuS (DSM104443_00149).
  L-Lysine => L-Lysyl-tRNA. ATP + L-Lysine + tRNA(Lys) <=> AMP + Diphosphate + L-Lysyl-tRNA (R03658, EC 6.1.1.6). Catalysed by lysyl-tRNA synthetase, class II: lysS (DSM104443_02565).
  L-Methionine => L-Methionyl-tRNA. ATP + L-Methionine + tRNA(Met) <=> AMP + Diphosphate + L-Methionyl-tRNA (R03659, EC 6.1.1.10). Catalysed by methionyl-tRNA synthetase: metG (DSM104443_01403).
  L-Methionyl-tRNA + 10-Formyltetrahydrofolate <=> Tetrahydrofolate + N-Formylmethionyl-tRNA (R03940, EC 2.1.2.9). Catalysed by methionyl-tRNA formyltransferase: fmt_1 (DSM104443_00011), arnA_1 (DSM104443_02612), fmt_2 (DSM104443_03547).
  L-Phenylalanine => L-Phenylalanyl-tRNA(Phe). ATP + L-Phenylalanine + tRNA(Phe) <=> AMP + Diphosphate + L-Phenylalanyl-tRNA(Phe) (R03660, EC 6.1.1.20). Catalysed by phenylalanyl-tRNA synthetase alpha chain: pheS (DSM104443_02493); phenylalanyl-tRNA synthetase beta chain: pheT (DSM104443_02492).
  L-Proline => L-Prolyl-tRNA(Pro). ATP + L-Proline + tRNA(Pro) <=> AMP + Diphosphate + L-Prolyl-tRNA(Pro) (R03661, EC 6.1.1.15). Catalysed by prolyl-tRNA synthetase: proS (DSM104443_03238).
  L-Serine => L-Seryl-tRNA(Ser). ATP + L-Serine + tRNA(Ser) <=> AMP + Diphosphate + L-Seryl-tRNA(Ser) (R03662, EC 6.1.1.11). Catalysed by seryl-tRNA synthetase: serS (DSM104443_02595).
  L-Threonine => L-Threonyl-tRNA(Thr). ATP + L-Threonine + tRNA(Thr) <=> AMP + Diphosphate + L-Threonyl-tRNA(Thr) (R03663, EC 6.1.1.3). Catalysed by threonyl-tRNA synthetase: thrS (DSM104443_02497).
  L-Tryptophan => L-Tryptophanyl-tRNA(Trp). ATP + L-Tryptophan + tRNA(Trp) <=> AMP + Diphosphate + L-Tryptophanyl-tRNA(Trp) (R03664, EC 6.1.1.2). Catalysed by tryptophanyl-tRNA synthetase: DSM104443_00974.
  L-Valine => L-Valyl-tRNA(Val). ATP + L-Valine + tRNA(Val) <=> AMP + Diphosphate + L-Valyl-tRNA(Val) (R03665, EC 6.1.1.9). Catalysed by valyl-tRNA synthetase: valS (DSM104443_01480).
  L-Aspartate => L-Aspartyl-tRNA(Asp). tRNA(Asp) + L-Aspartate + ATP <=> L-Aspartyl-tRNA(Asp) + Diphosphate + AMP (R05577, EC 6.1.1.12). Catalysed by aspartyl-tRNA synthetase: aspS (DSM104443_03604).
  L-Glutamate => L-Glutamyl-tRNA(Glu). tRNA(Glu) + L-Glutamate + ATP <=> L-Glutamyl-tRNA(Glu) + Diphosphate + AMP (R05578, EC 6.1.1.17). Catalysed by glutamyl-tRNA synthetase: gltX (DSM104443_01701).
  L-Serine => L-Seryl-tRNA(Sec). ATP + L-Serine + tRNA(Sec) <=> AMP + Diphosphate + L-Seryl-tRNA(Sec) (R08218, EC 6.1.1.11). Catalysed by seryl-tRNA synthetase: serS.
  L-Seryl-tRNA(Sec) => L-Selenocysteinyl-tRNA(Sec). L-Seryl-tRNA(Sec) + Selenophosphoric acid <=> L-Selenocysteinyl-tRNA(Sec) + Orthophosphate (R08219, EC 2.9.1.1). Catalysed by L-seryl-tRNA(Ser) seleniumtransferase: selA (DSM104443_00322).

## Other genes on the map
  DSM104443_00434: tRNA-Ala [K14218]
  DSM104443_01503: tRNA-Ala [K14218]
  DSM104443_01702: tRNA-Ala [K14218]
  DSM104443_00229: tRNA-Ala [K14218]
  DSM104443_04231: tRNA-Arg [K14219]
  DSM104443_01173: tRNA-Arg [K14219]
  DSM104443_01381: tRNA-Arg [K14219]
  DSM104443_02073: tRNA-Asn [K14220]
  DSM104443_02747: tRNA-Asp [K14221]
  DSM104443_02369: tRNA-Cys [K14222]
  DSM104443_00375: tRNA-Gln [K14223]
  DSM104443_01703: tRNA-Glu [K14224]
  DSM104443_03663: tRNA-Gly [K14225]
  DSM104443_00078: tRNA-Gly [K14225]
  DSM104443_02371: tRNA-Gly [K14225]
  DSM104443_01383: tRNA-His [K14226]
  DSM104443_00433: tRNA-Ile [K14227]
  DSM104443_01502: tRNA-Ile [K14227]
  DSM104443_02817: tRNA-Leu [K14228]
  DSM104443_03406: tRNA-Leu [K14228]
  DSM104443_02754: tRNA-Leu [K14228]
  DSM104443_00942: tRNA-Leu [K14228]
  DSM104443_01364: tRNA-Lys [K14229]
  DSM104443_01500: tRNA-Met [K14230]
  DSM104443_00736: tRNA-Met [K14230]
  DSM104443_03934: tRNA-Phe [K14231]
  DSM104443_02489: tRNA-Pro [K14232]
  DSM104443_03226: tRNA-Pro [K14232]
  DSM104443_01380: tRNA-Pro [K14232]
  DSM104443_01485: tRNA-Ser [K14233]
  DSM104443_01155: tRNA-Ser [K14233]
  DSM104443_03728: tRNA-Thr [K14234]
  DSM104443_03662: tRNA-Thr [K14234]
  DSM104443_03665: tRNA-Thr [K14234]
  DSM104443_03660: tRNA-Trp [K14235]
  DSM104443_03664: tRNA-Tyr [K14236]
  DSM104443_01699: tRNA-Val [K14237]
  DSM104443_02536: tRNA-Val [K14237]
  DSM104443_02748: tRNA-Val [K14237]
